MapMan bin: Carbohydrate metabolism > oxidative pentose phosphate pathway > non-oxidative phase > transaldolase
Species: Setaria viridis
Database: MapMan bin assignment (PLAZA 5.0)
Identifier: 3.9.2.4
Parent bin: Carbohydrate metabolism > oxidative pentose phosphate pathway > non-oxidative phase

Genes assigned to this bin (1):
- LOC117857288 (uncharacterized LOC117857288)
